Betaine biosynthesis via choline pathway in Vibrio hepatarius

Class: Amine and polyamine biosynthesis. Proteins placed by automatic annotation (unreviewed entries).

Sub-pathway: betaine from betaine aldehyde
Step 1 of 1: betaine-aldehyde dehydrogenase (EC 1.2.1.8); choline dehydrogenase (EC 1.1.99.1). Genes: betA (AKJ31_00690, A0A0M0I480)
  betaine aldehyde + NAD(+) + H2O = glycine betaine + NADH + 2 H(+) [RHEA:15305]
  choline + A = betaine aldehyde + AH2 [RHEA:17433]
Step 1 of 1: betaine-aldehyde dehydrogenase (EC 1.2.1.8). Genes: betB (AKJ31_00685, A0A0M0I3L9)
  betaine aldehyde + NAD(+) + H2O = glycine betaine + NADH + 2 H(+) [RHEA:15305]
  betaine aldehyde + NADP(+) + H2O = glycine betaine + NADPH + 2 H(+) [RHEA:30067]

Not placed at a step:
Other members. Genes: betI (AKJ31_00680, A0A0M0I3L7)
